L-phenylalanine biosynthesis in Batrachochytrium dendrobatidis JAM81

Class: Amino-acid biosynthesis. Proteins placed by automatic annotation (unreviewed entries).

Sub-pathway: phenylpyruvate from prephenate
Step 1 of 1: prephenate dehydratase (EC 4.2.1.51). Genes: BATDEDRAFT_88970 (F4P2P9)
  prephenate + H(+) = 3-phenylpyruvate + CO2 + H2O [RHEA:21648]
